Isoquinoline alkaloid biosynthesis in Exiguobacterium antarcticum (strain B7)
Subsystem of Path2Models BMID000000142685, a genome-scale metabolic model of Exiguobacterium antarcticum (strain B7). It holds 3 reactions and 3 genes.
The model assigns no subsystems; reactions are grouped by the KEGG pathway of their KEGG reaction, so a group may be only a fragment of its pathway. Arrows are two-way because the pipeline did not curate directions.

1. 4-(2-Aminoethyl)-1,2-benzenediol:oxygen oxidoreductase(deaminating)(flavin-containing), EC 1.4.3.21, 1.4.3.4, 1.4.3.6, 1.4.9.2
   H2O + dopamine + dioxygen <=> 3,4-dihydroxyphenylacetaldehyde + NH4(+) + hydrogen peroxide  (intracellular)
   Genes: Eab7_1342

2. L-Tyrosine:oxygen oxidoreductase (deaminating), EC 1.4.3.2
   H(+) + H2O + dioxygen + L-tyrosine zwitterion <=> H(+) + NH4(+) + 3-(4-hydroxyphenyl)pyruvate + hydrogen peroxide  (intracellular)
   Genes: Eab7_1624 or Eab7_2209

3. L-tyrosine:2-oxoglutarate aminotransferase, EC 2.6.1.1, 2.6.1.5, 2.6.1.57, 2.6.1.9
   2-oxoglutarate + L-tyrosine zwitterion <=> 3-(4-hydroxyphenyl)pyruvate + L-glutamate  (intracellular)
   Genes: Eab7_1624 or Eab7_2209

Genes: Eab7_1342, Eab7_1624, Eab7_2209